# Vitamin B6 metabolism - Drosophila navojoa
KEGG pathway dnv00750
Organism: Drosophila navojoa (Eukaryotes > Animals > Insects > Diptera)
The steps and any description are KEGG's general ones. This genome's genes are matched to them by orthology.
Class: Metabolism > Metabolism of cofactors and vitamins

[Reactions]
- 2-Oxo-3-hydroxy-4-phosphobutanoate <=> O-Phospho-4-hydroxy-L-threonine. O-Phospho-4-hydroxy-L-threonine + 2-Oxoglutarate <=> 2-Oxo-3-hydroxy-4-phosphobutanoate + L-Glutamate (R05085, EC 2.6.1.52). Catalysed by phosphoserine aminotransferase: 108659278.
- Pyridoxine phosphate => Pyridoxal phosphate. Pyridoxine phosphate + Oxygen <=> Hydrogen peroxide + Pyridoxal phosphate (R00278, EC 1.4.3.5). Catalysed by pyridoxamine 5'-phosphate oxidase: sgll (108649081), 108649194.
- Pyridoxal => Pyridoxal phosphate. ATP + Pyridoxal <=> ADP + Pyridoxal phosphate (R00174, EC 2.7.1.35). Catalysed by pyridoxine kinase: Pdxk (108651542).
- Pyridoxal phosphate => Pyridoxal. Pyridoxal phosphate + H2O <=> Pyridoxal + Orthophosphate (R00173, EC 3.1.3.74). Catalysed by pyridoxal phosphate phosphatase PHOSPHO2: 108655800, 108655806.
- Pyridoxine <=> Pyridoxal. Pyridoxine + Oxygen <=> Pyridoxal + Hydrogen peroxide (R01711, EC 1.4.3.5). Catalysed by pyridoxamine 5'-phosphate oxidase: sgll, 108649194.
- Pyridoxine => Pyridoxine phosphate. ATP + Pyridoxine <=> ADP + Pyridoxine phosphate (R01909, EC 2.7.1.35). Catalysed by pyridoxine kinase: Pdxk.
- Pyridoxine phosphate => Pyridoxine. Pyridoxine + Orthophosphate <=> Pyridoxine phosphate + H2O (R01911, EC 3.1.3.74). Catalysed by pyridoxal phosphate phosphatase PHOSPHO2: 108655800, 108655806.
- Pyridoxamine phosphate => Pyridoxal phosphate. Pyridoxamine phosphate + H2O + Oxygen <=> Pyridoxal phosphate + Ammonia + Hydrogen peroxide (R00277, EC 1.4.3.5). Catalysed by pyridoxamine 5'-phosphate oxidase: sgll, 108649194.
- Pyridoxamine <=> Pyridoxal. Pyridoxamine + H2O + Oxygen <=> Pyridoxal + Ammonia + Hydrogen peroxide (R01710, EC 1.4.3.5). Catalysed by pyridoxamine 5'-phosphate oxidase: sgll, 108649194.
- Pyridoxamine => Pyridoxamine phosphate. ATP + Pyridoxamine <=> ADP + Pyridoxamine phosphate (R02493, EC 2.7.1.35). Catalysed by pyridoxine kinase: Pdxk.
- Pyridoxamine phosphate => Pyridoxamine. Pyridoxamine + Orthophosphate <=> Pyridoxamine phosphate + H2O (R02494, EC 3.1.3.74). Catalysed by pyridoxal phosphate phosphatase PHOSPHO2: 108655800, 108655806.
